Thymidylate biosynthesis in Oxynema aestuarii AP17

Genome GCF_012295525.1 (Cyanobacteriota); 2 of 7 orthologous groups present.

- Dut, dUTP pyrophosphatase (dUTPase) (COG0756; EC 3.6.1.23): HCG48_RS22045 (WP_168571097.1, 141 aa)
  dUTP + H2O = dUMP + diphosphate + H(+)
- ThyX, Thymidylate synthase, FAD-dependent (COG1351; EC 2.1.1.148): HCG48_RS22040 (WP_168571096.1, 239 aa)
  dUMP + (6R)-5,10-methylene-5,6,7,8-tetrahydrofolate + NADPH + H(+) = dTMP + (6S)-5,6,7,8-tetrahydrofolate + NADP(+)
Not found in this genome: NrdD (COG1328), Dcd (COG0717), Dut2 (COG4508), ThyA (COG0207), Tmk (COG0125)
